Clusters of the STRING functional association network
Organism: Burkholderia cenocepacia
Each line gives the genes, then the name.

DM40_2318, DM40_2319, DM40_967, DM40_968, yhaI -> Mixed, incl. Aminopeptidase activity, and Serine-type endopeptidase activity
DM40_3864, DM40_4652, DM40_4653, dmpI, DM40_4655 -> Tautomerase/MIF superfamily, and Ammonium/urea transporter
DM40_2282, DM40_3202, DM40_4554, DM40_4555, DM40_4556, DM40_5581, DM40_5582, DM40_5583, DM40_5584, DM40_5585, DM40_5586 -> Mixed, incl. Amidohydrolase, and 3-hydroxyisobutyrate dehydrogenase-related, conserved site
DM40_2282, DM40_3202, DM40_4554, DM40_4555, DM40_4556, DM40_5585 -> Amidohydrolase, and Isochorismatase-like
DM40_5581, DM40_5582, DM40_5583, DM40_5584, DM40_5586 -> Mixed, incl. 3-hydroxyisobutyrate dehydrogenase-related, conserved site, and Aldehyde dehydrogenase, glutamic acid active site
DM40_1021, DM40_1890, ydhP, DM40_2302, DM40_2303, DM40_2873, DM40_3209, DM40_3210, DM40_3211, DM40_3212, DM40_3255, DM40_3256, DM40_3689, DM40_3845, DM40_3846, DM40_4533, DM40_5145, DM40_5848 -> Major facilitator superfamily, and Calycin
ydhP, DM40_3209, DM40_3210, DM40_3211, DM40_3212, DM40_5145 -> Mixed, incl. Calycin, and Luciferase-type oxidoreductase
DM40_1021, DM40_1890, DM40_3255, DM40_3256, DM40_4533, DM40_5848 -> Sugar (and other) transporter, and Suppression of phagosomal maturation
DM40_5393, DM40_5394, DM40_5637, DM40_5638, DM40_822, DM40_823, DM40_824 -> Programmed cell death
DM40_1174, DM40_1880, DM40_1881, DM40_1889, DM40_1942, DM40_199, ahpD, DM40_276, DM40_3124, DM40_3125, DM40_3214, DM40_324, DM40_3594, DM40_3820, DM40_3821, DM40_4295, DM40_4296, DM40_4297, DM40_4390, DM40_4391, DM40_4392, DM40_4722, DM40_4723, DM40_4724, DM40_4725, DM40_5398, DM40_5399, DM40_5400, nfnB, DM40_5402, morB, DM40_849 -> Mixed, incl. NADH:flavin oxidoreductase/NADH oxidase, N-terminal, and EamA-like transporter family
ahpD, DM40_3214, DM40_3594, DM40_3820, DM40_3821, DM40_4295, DM40_4296, DM40_4297, DM40_4390, DM40_4391, DM40_4392, DM40_4722, DM40_4723, DM40_4724, DM40_4725, morB, DM40_849 -> Mixed, incl. NADH:flavin oxidoreductase/NADH oxidase, N-terminal, and Oxidoreductase, N-terminal domain
ahpD, DM40_3214, DM40_3594, morB, DM40_849 -> NADH:flavin oxidoreductase/NADH oxidase, N-terminal
DM40_4295, DM40_4296, DM40_4297, DM40_4390, DM40_4391, DM40_4392 -> Mixed, incl. NADPH dehydrogenase YqjM-like, and Transmembrane protein TqsA-like
mtgA, DM40_1519, DM40_198, dacB, DM40_2773, DM40_288, DM40_3242, DM40_3763, bla, DM40_4856, DM40_4883, DM40_4884, DM40_493, DM40_520 -> Beta-lactamase/transpeptidase-like, and Ami_3
DM40_1174, DM40_1880, DM40_1881, DM40_1889, DM40_1942, DM40_199, DM40_276, DM40_3124, DM40_3125, DM40_324, DM40_5398, DM40_5399, DM40_5400, nfnB, DM40_5402 -> Mixed, incl. EamA-like transporter family, and DNA strand exchange activity
DM40_1942, DM40_199, DM40_276, DM40_5398, DM40_5399, DM40_5400, nfnB, DM40_5402 -> Mixed, incl. Protein of unknown function (DUF2889), and SMP-30/Gluconolactonase/LRE-like region
dacB, DM40_2773, DM40_3242, bla, DM40_4883, DM40_4884, DM40_493 -> Beta-lactamase enzyme family, and Beta-lactamase
DM40_1174, DM40_1880, DM40_1881, DM40_1889, DM40_324 -> Sulfur amino acid transmembrane transporter activity, and DNA strand exchange activity
DM40_1232, DM40_18, sixA, DM40_19, DM40_20, DM40_369, DM40_370, DM40_371, DM40_3865, DM40_5006, DM40_5007, DM40_5008, sulP, DM40_5010, DM40_5629, DM40_5630, DM40_5631 -> Mostly uncharacterized, incl. The CHAD domain is an alpha-helical domain functionally associated with some members of the adenylate cyclase family . It has conserved histidines that may chelate metals., and CYTH domain
DM40_1232, sixA, DM40_369, DM40_370, DM40_371, DM40_3865 -> Mixed, incl. CYTH domain, and The CHAD domain is an alpha-helical domain functionally associated with some members of the adenylate cyclase family . It has conserved histidines that may chelate metals.
DM40_5006, DM40_5007, DM40_5008, sulP, DM40_5010 -> Mixed, incl. STAS domain, and The CHAD domain is an alpha-helical domain functionally associated with some members of the adenylate cyclase family . It has conserved histidines that may chelate metals.
DM40_1212, DM40_1229, azoR, DM40_1815, DM40_1816, DM40_1817, DM40_1818, DM40_200, DM40_2013, DM40_2014, DM40_2015, DM40_2016, DM40_2017, DM40_2018, DM40_2019, DM40_2020, DM40_2021, DM40_2022, DM40_2023, DM40_2848, DM40_3160, DM40_3161, DM40_3569, DM40_3570, DM40_39, yphA, DM40_5060, DM40_5061, DM40_5062, DM40_5248, DM40_5465, yphA-2, DM40_5830, DM40_5832, DM40_5833, DM40_5834, DM40_5835, DM40_5836, DM40_5837, DM40_5838, DM40_5839, DM40_5840, DM40_5841, DM40_5845 -> Mixed, incl. Protein of unknown function (DUF1427), and Pirin
DM40_2016, DM40_2017, DM40_2018, DM40_2019, DM40_2020, DM40_2021, DM40_2022, DM40_2023, DM40_3160, DM40_3161, DM40_3569, DM40_3570, yphA, DM40_5060, DM40_5061, DM40_5062, DM40_5248, DM40_5465, yphA-2, DM40_5830, DM40_5832, DM40_5833, DM40_5834, DM40_5835, DM40_5836, DM40_5837, DM40_5838, DM40_5839, DM40_5840, DM40_5841, DM40_5845 -> Mixed, incl. Protein of unknown function (DUF1427), and DoxX family
DM40_2016, DM40_2017, DM40_2018, DM40_2019, DM40_2020, DM40_2021, DM40_2022, DM40_2023, DM40_3569, DM40_3570, DM40_5060, DM40_5061, DM40_5062, DM40_5830, DM40_5832, DM40_5833, DM40_5834, DM40_5835, DM40_5836, DM40_5837, DM40_5838, DM40_5839, DM40_5840, DM40_5841, DM40_5845 -> Mixed, incl. Protein of unknown function (DUF1427), and Alkaloid catabolic process
DM40_2016, DM40_2017, DM40_2018, DM40_2019, DM40_2020, DM40_2021, DM40_2022, DM40_2023, DM40_3569, DM40_3570, DM40_5060, DM40_5061, DM40_5062, DM40_5836, DM40_5837, DM40_5838, DM40_5839, DM40_5840, DM40_5841, DM40_5845 -> Mixed, incl. XapX domain, and Alkaloid catabolic process
DM40_2016, DM40_2017, DM40_2018, DM40_2019, DM40_2020, DM40_2021, DM40_2022, DM40_2023, DM40_5836, DM40_5837, DM40_5838, DM40_5839, DM40_5841, DM40_5845 -> Mixed, incl. XapX domain, and Alkaloid catabolic process
DM40_5836, DM40_5837, DM40_5838, DM40_5839, DM40_5841 -> XapX domain, and Alginate export
DM40_2019, DM40_2020, DM40_2021, DM40_2022, DM40_2023 -> Mixed, incl. Alkaloid catabolic process, and DoxX
DM40_5830, DM40_5832, DM40_5833, DM40_5834, DM40_5835 -> Mixed, incl. 3-hydroxybenzoate 6-monooxygenase activity, and Protein of unknown function DUF1275
DM40_3160, DM40_3161, yphA, DM40_5248, DM40_5465, yphA-2 -> DoxX family, and Chloride transport
DM40_1212, DM40_1229, azoR, DM40_1815, DM40_1816, DM40_1817, DM40_1818, DM40_200, DM40_2013, DM40_2014, DM40_2015, DM40_2848, DM40_39 -> Mixed, incl. Pirin, and Flavodoxin-like fold
DM40_1212, DM40_1229, azoR, DM40_200, DM40_2848, DM40_39 -> Pirin, and Flavodoxin-like fold
mtgA, DM40_1519, DM40_198, DM40_288, DM40_3763, DM40_4856, DM40_520 -> Mixed, incl. Ami_3, and Transglycosylase
DM40_1858, DM40_1859, DM40_1860, DM40_2256, DM40_2257, DM40_2258, DM40_2353, DM40_2354, DM40_2355, oprM, DM40_239, mexA, DM40_3183, DM40_3184, DM40_3185, DM40_4304, DM40_4305, DM40_4306, DM40_4410, DM40_4690, DM40_4691, DM40_4692, DM40_4693, DM40_5066, DM40_5067, DM40_5068, DM40_5069, DM40_5070, DM40_5127, DM40_5128, DM40_5129, DM40_5130, DM40_5327, DM40_5328, DM40_5329, oprM-2, DM40_5380, DM40_5381, DM40_5819, DM40_5821, DM40_5822, DM40_5859, DM40_5860, DM40_639, DM40_641, DM40_642, DM40_812, DM40_813, DM40_814, DM40_828 -> Mixed, incl. Outer membrane efflux protein, and Acriflavin resistance protein
DM40_1858, DM40_1859, DM40_1860, DM40_2256, DM40_2257, DM40_2258, DM40_2353, DM40_2354, DM40_2355, oprM, DM40_239, mexA, DM40_3183, DM40_3184, DM40_3185, DM40_4304, DM40_4305, DM40_4306, DM40_4410, DM40_5127, DM40_5128, DM40_5129, DM40_5130, DM40_5327, DM40_5328, DM40_5329, oprM-2, DM40_5380, DM40_5381, DM40_5819, DM40_5821, DM40_5822, DM40_5859, DM40_5860, DM40_639, DM40_641, DM40_642, DM40_812, DM40_813, DM40_814, DM40_828 -> Mixed, incl. Outer membrane efflux protein, and Acriflavin resistance protein
DM40_1858, DM40_1859, DM40_1860, DM40_2256, DM40_2257, DM40_2258, DM40_2353, DM40_2354, DM40_2355, oprM, DM40_239, mexA, DM40_3183, DM40_3184, DM40_3185, DM40_4304, DM40_4305, DM40_4306, DM40_4410, DM40_5327, DM40_5328, DM40_5329, oprM-2, DM40_5380, DM40_5381, DM40_5819, DM40_5821, DM40_5822, DM40_5859, DM40_5860, DM40_828 -> Outer membrane efflux protein, and Acriflavin resistance protein
DM40_1858, DM40_1859, DM40_1860, DM40_2256, DM40_2257, DM40_2258, oprM, DM40_239, mexA, DM40_3183, DM40_3184, DM40_3185, DM40_4304, DM40_4305, DM40_4306, DM40_4410, oprM-2, DM40_5380, DM40_5381, DM40_5819, DM40_5821, DM40_5822, DM40_5859, DM40_5860, DM40_828 -> Acriflavin resistance protein, and Outer membrane efflux protein
DM40_2256, DM40_2257, DM40_2258, oprM, DM40_239, mexA, DM40_3183, DM40_3184, DM40_3185, DM40_4410, oprM-2, DM40_5380, DM40_5381 -> MMPL family, and Outer membrane efflux protein
DM40_2256, DM40_2257, DM40_2258, oprM, DM40_239, mexA -> Mixed, incl. Hydrophobe/amphiphile efflux-1 HAE1, and Barrel-sandwich domain of CusB or HlyD membrane-fusion
DM40_1858, DM40_1859, DM40_1860, DM40_5819, DM40_5821, DM40_5822, DM40_828 -> Acriflavin resistance protein, and RND efflux pump, membrane fusion protein
